ATP-dependent chromatin remodeling - Pseudochaenichthys georgianus (South Georgia icefish)
KEGG pathway pgeo03082
Organism: Pseudochaenichthys georgianus (South Georgia icefish) (Eukaryotes > Animals > Fishes > other Teleostei)
Derived from the reference map by orthology, which does not show that the pathway is active here.
Class: Genetic Information Processing > Chromosome

Genes
* smarca5 (117448961): SWI/SNF-related matrix-associated actin-dependent regulator of chromatin subfamily A member 5 [K11654; EC 5.6.2.-]
* baz1b (117457142): tyrosine-protein kinase BAZ1B isoform X1 [K11658]
* baz2a (117450005): bromodomain adjacent to zinc finger domain protein 2A [K15224]
* 117465599: LOW QUALITY PROTEIN: bromodomain adjacent to zinc finger domain protein 2B-like [K26167]
* 117466481: bromodomain adjacent to zinc finger domain protein 2B isoform X1 [K26167]
* chrac1 (117455516): chromatin accessibility complex protein 1 [K11656]
* pole3 (117463398): DNA polymerase epsilon subunit 3 [K02326; EC 2.7.7.7]
* rsf1b.1 (117458570): remodeling and spacing factor 1 [K11657]
* rsf1a (117457497): LOW QUALITY PROTEIN: remodeling and spacing factor 1 [K11657]
* 117452720: nucleosome-remodeling factor subunit BPTF-like [K11728]
* 117466031: histone-binding protein RBBP7 [K10752]
* 117467843: histone-binding protein RBBP4 isoform X1 [K10752]
* rbbp4 (117454933): histone-binding protein RBBP4 isoform X1 [K10752]
* zgc:92664 (117463728): chromatin complexes subunit BAP18 isoform X1 [K23406]
* cecr2 (117448160): cat eye syndrome critical region protein 2 homolog [K25830]
* chd3 (117463476): chromodomain-helicase-DNA-binding protein 3 isoform X1 [K11642; EC 5.6.2.-]
* chd4b (117460325): chromodomain-helicase-DNA-binding protein 4 isoform X1 [K11643; EC 5.6.2.-]
* chd4a (117454832): chromodomain-helicase-DNA-binding protein 4a isoform X1 [K11643; EC 5.6.2.-]
* 117467778: probable histone deacetylase 1-B [K06067; EC 3.5.1.98]
* 117454901: LOW QUALITY PROTEIN: probable histone deacetylase 1-B [K06067; EC 3.5.1.98]
* mbd3a (117462006): methyl-CpG-binding domain protein 3a [K11591]
* mbd3b (117445291): methyl-CpG-binding domain protein 3b isoform X1 [K11591]
* mta1 (117467872): metastasis-associated protein MTA1 [K11660]
* mta2 (117463640): metastasis-associated protein MTA2 isoform X1 [K11660]
* mta3 (117464448): metastasis-associated protein MTA3 isoform X1 [K11660]
* 117462314: transcriptional repressor p66 alpha-like isoform X1 [K23194]
* gatad2b (117455018): transcriptional repressor p66-beta isoform X1 [K23194]
* gatad2ab (117445300): GATA zinc finger domain containing 2Ab isoform X1 [K23194]
* phf6 (117454419): PHD finger protein 6 [K23310]
* 117456124: cyclin-dependent kinase 2-associated protein 1 isoform X1 [K26454]
* cdk2ap2 (117453581): cyclin-dependent kinase 2-associated protein 2 [K26455]
* 117450824: LOW QUALITY PROTEIN: transcription activator BRG1-like [K11647; EC 5.6.2.-]
* 117446140: transcription activator BRG1 isoform X1 [K11647; EC 5.6.2.-]
* smarca2 (117452891): probable global transcription activator SNF2L2 [K11647; EC 5.6.2.-]
* 117456230: SWI/SNF-related matrix-associated actin-dependent regulator of chromatin subfamily B member 1-like [K11648]
* smarcb1a (117453040): SWI/SNF-related matrix-associated actin-dependent regulator of chromatin subfamily B member 1-A [K11648]
* smarcc1a (117460786): SWI/SNF complex subunit SMARCC1 isoform X1 [K11649]
* smarcc1b (117454937): SWI/SNF complex subunit SMARCC1b isoform X1 [K11649]
* smarcc2 (117446898): SWI/SNF complex subunit SMARCC2 isoform X1 [K11649]
* smarcd3b (117465951): SWI/SNF-related matrix-associated actin-dependent regulator of chromatin subfamily D member 3 isoform X1 [K11650]
* smarcd2 (117464841): SWI/SNF-related matrix-associated actin-dependent regulator of chromatin subfamily D member 2 [K11650]
* smarcd1 (117446821): SWI/SNF-related matrix-associated actin-dependent regulator of chromatin subfamily D member 1 isoform X1 [K11650]
* 117455740: SWI/SNF-related matrix-associated actin-dependent regulator of chromatin subfamily E member 1-like isoform X1 [K11651]
* 117451254: LOW QUALITY PROTEIN: SWI/SNF-related matrix-associated actin-dependent regulator of chromatin subfamily E member 1-like [K11651]
* actb1 (117447644): actin, cytoplasmic 1 [K05692]
* 117451022: actin, cytoplasmic 1-like [K05692]
* 117451156: actin, cytoplasmic 1-like [K05692]
* 117451232: actin, cytoplasmic 1-like [K05692]
* 117451766: actin, cytoplasmic 1 [K05692]
* 117451768: actin, cytoplasmic 1-like [K05692]
* actl6a (117445294): actin-like protein 6A [K11340]
* bcl7a (117456238): B-cell CLL/lymphoma 7 protein family member A [K25605]
* bcl7bb (117457434): B-cell CLL/lymphoma 7 protein family member B-B [K25605]
* ss18 (117462272): protein SSXT [K15623]
* 117449026: calcium-responsive transactivator-like isoform X1 [K15623]
* arid1aa (117460869): LOW QUALITY PROTEIN: AT-rich interactive domain-containing protein 1A [K11653]
* arid1b (117467805): AT-rich interactive domain-containing protein 1B [K11653]
* 117454923: AT-rich interactive domain-containing protein 1A-like isoform X1 [K11653]
* 117468110: zinc finger protein DPF3-like [K22198]
* dpf3 (117439451): LOW QUALITY PROTEIN: zinc finger protein DPF3 [K22198]
* dpf1 (117456931): zinc finger protein neuro-d4 [K22198]
* dpf2 (117458583): zinc finger protein ubi-d4 isoform X1 [K13196]
* dpf2l (117453662): D4, zinc and double PHD fingers family 2, like isoform X1 [K13196]
* arid2 (117468455): AT-rich interactive domain-containing protein 2 [K11765]
* pbrm1 (117447127): protein polybromo-1-like isoform X1 [K11757]
* pbrm1l (117447218): polybromo 1, like [K11757]
* brd7 (117441146): bromodomain-containing protein 7 isoform X1 [K11723]
* phf10 (117439584): PHD finger protein 10 [K22197]
* brd9 (117460514): bromodomain-containing protein 9 isoform X1 [K22184]
* bicra (117457077): BRD4-interacting chromatin-remodeling complex-associated protein isoform X1 [K25612]
* bicral (117464360): BRD4-interacting chromatin-remodeling complex-associated protein-like [K25613]
* ino80 (117439849): LOW QUALITY PROTEIN: chromatin-remodeling ATPase INO80 [K11665; EC 5.6.2.-]
* ino80b (117463546): INO80 complex subunit B isoform X1 [K11666]
* ino80c (117461042): INO80 complex subunit C [K11667]
* ino80da (117466559): INO80 complex subunit D [K11668]
* ino80e (117460834): INO80 complex subunit E isoform X1 [K11669]
* tfpt (117460889): TCF3 fusion partner [K11670]
* nfrkb (117458998): nuclear factor related to kappa-B-binding protein isoform X1 [K11671]
* mcrs1 (117446640): microspherule protein 1 [K11674]
* uchl5 (117445953): ubiquitin carboxyl-terminal hydrolase isozyme L5 [K05610; EC 3.4.19.12]
* ruvbl1 (117446206): ruvB-like 1 [K04499; EC 5.6.2.4]
* ruvbl2 (117459021): ruvB-like 2 [K11338; EC 5.6.2.3]
* actr5 (117448993): actin-related protein 5 [K11672]
* actr8 (117449510): actin-related protein 8 [K11673]
* yy1a (117467393): transcriptional repressor protein YY1a [K09201]
* yy1b (117439720): transcriptional repressor protein YY1b isoform X1 [K09201]
* srcap (117464343): mucin-17 isoform X1 [K11661; EC 5.6.2.-]
* dmap1 (117445856): DNA methyltransferase 1-associated protein 1 isoform X1 [K11324]
* yeats4 (117439117): YEATS domain-containing protein 4 [K11341]
* vps72a (117455082): vacuolar protein sorting 72 homolog a isoform X1 [K11664]
* 117461910: histone H2A-like [K11251]
* 117461911: late histone H2A.L3-like [K11251]
* 117461913: histone H2A [K11251]
* 117461914: histone H2A [K11251]
* 117461915: late histone H2A.L3-like [K11251]
* 117461916: late histone H2A.L3-like [K11251]
* 117461917: histone H2A [K11251]
* 117461919: late histone H2A.L3-like [K11251]
* 117461920: late histone H2A.L3-like [K11251]
* 117461950: late histone H2A.L3-like [K11251]
* 117461951: late histone H2A.L3-like [K11251]
* 117461952: late histone H2A.L3-like [K11251]
* 117461953: late histone H2A.L3-like [K11251]
* 117463735: histone H2A.Z [K11251]
* 117458367: histone H2A [K11251]
* 117458368: histone H2A [K11251]
* 117458370: histone H2A-like [K11251]
* 117458544: histone H2A-like [K11251]
* 117458545: histone H2A-like [K11251]
* 117458551: histone H2A-like [K11251]
* 117458556: histone H2A-like [K11251]
* macroh2a1 (117458675): LOW QUALITY PROTEIN: core histone macro-H2A.1 [K11251]
* 117458730: histone H2A [K11251]
* 117458731: histone H2A [K11251]
* 117458732: histone H2A [K11251]
* 117458733: histone H2A [K11251]
* 117459058: histone H2A-like [K11251]
* h2ax (117459111): histone H2AX [K11251]
* 117457578: late histone H2A.2.2-like [K11251]
* 117457579: late histone H2A.2.2-like [K11251]
* 117457580: late histone H2A.2.2-like [K11251]
* 117442117: histone H2A-like isoform X1 [K11251]
* 117442145: histone H2A-like [K11251]
* 117442146: histone H2A [K11251]
* 117442147: late histone H2A.L3 [K11251]
* 117442148: histone H2A-like [K11251]
* 117442149: late histone H2A.L3-like [K11251]
* 117442150: late histone H2A.L3-like [K11251]
* 117442151: late histone H2A.L3-like [K11251]
* 117442152: histone H2A-like [K11251]
* 117442153: late histone H2A.L3 [K11251]
* 117442154: late histone H2A.L3-like [K11251]
* 117442156: histone H2A-like [K11251]
* 117442157: histone H2A-like [K11251]
* 117442158: late histone H2A.L3-like [K11251]
* 117442159: late histone H2A.L3-like [K11251]
* 117442160: histone H2A-like [K11251]
* 117442179: late histone H2A.L3-like [K11251]
* 117442180: late histone H2A.L3-like [K11251]
* 117442181: late histone H2A.L3-like [K11251]
* h2az2a (117453049): histone H2A.V [K11251]
* actr6 (117444819): actin-related protein 6 [K11662]
* ep400 (117452056): LOW QUALITY PROTEIN: E1A-binding protein p400 [K11320; EC 5.6.2.-]
* trrap (117464706): transformation/transcription domain-associated protein isoform X1 [K08874]
* 117464828: mortality factor 4-like protein 1 [K11339]
* morf4l1 (117448077): mortality factor 4-like protein 1 [K11339]
* mrgbp (117449918): MRG/MORF4L-binding protein [K11343]
* brd8b (117453835): LOW QUALITY PROTEIN: bromodomain-containing protein 8 [K11321]
* brd8a (117458167): bromodomain-containing protein 8 isoform X1 [K11321]
* 117465641: enhancer of polycomb homolog 1-like isoform X1 [K11322]
* 117462234: enhancer of polycomb homolog 1-like isoform X1 [K11322]
* meaf6 (117455573): chromatin modification-related protein MEAF6 isoform X1 [K11344]
* 117458782: histone acetyltransferase KAT5 isoform X1 [K11304; EC 2.3.1.48]
